Heme biosynthesis in Ferrovum myxofaciens

Genome GCF_013181415.1 (Betaproteobacteria); 11 of 14 orthologous groups present.

- GlnS, Glutamyl-tRNA synthetase (COG0008; EC 6.1.1.17): HO274_RS10185 (WP_273119293.1, 462 aa), HO274_RS10360 (WP_273119350.1, 582 aa)
  tRNA(Glu) + L-glutamate + ATP = L-glutamyl-tRNA(Glu) + AMP + diphosphate
- HemA, Glutamyl-tRNA reductase (COG0373; EC 1.2.1.70): HO274_RS05610 (WP_273122035.1, 422 aa)
  (S)-4-amino-5-oxopentanoate + tRNA(Glu) + NADP(+) = L-glutamyl-tRNA(Glu) + NADPH + H(+)
- HemL, Glutamate-1-semialdehyde aminotransferase (COG0001; EC 5.4.3.8): HO274_RS08430 (WP_031596783.1, 426 aa)
  (S)-4-amino-5-oxopentanoate = 5-aminolevulinate
- HemB, Delta-aminolevulinic acid dehydratase (porphobilinogen synthase) (COG0113; EC 4.2.1.24): HO274_RS08440 (WP_273118711.1, 334 aa)
  2 5-aminolevulinate = porphobilinogen + 2 H2O + H(+)
- HemC, Porphobilinogen deaminase (COG0181; EC 2.5.1.61): HO274_RS08115 (WP_273118589.1, 323 aa)
  4 porphobilinogen + H2O = hydroxymethylbilane + 4 NH4(+)
- HemD, Uroporphyrinogen-III synthase (COG1587; EC 4.2.1.75): HO274_RS08120 (WP_051862598.1, 245 aa)
  hydroxymethylbilane = uroporphyrinogen III + H2O
- HemE, Uroporphyrinogen-III decarboxylase (COG0407; EC 4.1.1.37): HO274_RS08470 (WP_273118726.1, 355 aa)
  uroporphyrinogen III + 4 H(+) = coproporphyrinogen III + 4 CO2
- HemF, Coproporphyrinogen III oxidase, oxygen-dependent (COG0408; EC 1.3.3.3): HO274_RS06345 (WP_273122221.1, 312 aa)
  coproporphyrinogen III + O2 + 2 H(+) = protoporphyrinogen IX + 2 CO2 + 2 H2O
- HemN, Coproporphyrinogen III oxidase, SAM-dependent (COG0635; EC 1.3.98.3): HO274_RS07670 (WP_273118394.1, 379 aa), HO274_RS13030 (WP_273120336.1, 467 aa)
  coproporphyrinogen III + 2 S-adenosyl-L-methionine = protoporphyrinogen IX + 2 5'-deoxyadenosine + 2 L-methionine + 2 CO2
- HemJ, Protoporphyrinogen oxidase HemJ (COG1981; EC 1.3.99.-): HO274_RS05250 (WP_197456275.1, 141 aa)
- HemH, Protoheme ferro-lyase (ferrochelatase) (COG0276; EC 4.99.1.1): HO274_RS00935 (WP_031595250.1, 367 aa)
Not found in this genome: FldA (COG0716), HemY (COG1232), CysG2 (COG1648)
